Carbohydrate metabolism > starch metabolism > biosynthesis > plastidial phosphoglucose isomerase
Eragrostis curvula, MapMan bin assignment (PLAZA 5.0)

Identifier: 3.2.2.1
Parent bin: Carbohydrate metabolism > starch metabolism > biosynthesis

Genes assigned to this bin (2):
- EJB05_43368
- EJB05_43381
